A KEGG organism pathway
Organism: Halotalea alkalilenta (Prokaryotes > Bacteria > other Gammaproteobacteria > Halotalea)
Genes are placed on KEGG's reference pathway by orthology. The organism may not use every step.
Only part of this genome's gene assignments is listed here.

Genes:
- A5892_01890: exodeoxyribonuclease III [K01142; EC 3.1.11.2]
- A5892_11280: exodeoxyribonuclease III [K01142; EC 3.1.11.2]
- A5892_13010: deoxyribonuclease IV [K01151; EC 3.1.21.2]
- A5892_05365: DNA-3-methyladenine glycosylase [K01246; EC 3.2.2.20]
- A5892_01020: hypothetical protein [K01972; EC 6.5.1.2]
- ligA (A5892_06860): DNA ligase (NAD(+)) LigA [K01972; EC 6.5.1.2]
- A5892_04755: DNA polymerase I [K02335; EC 2.7.7.7]
- A5892_00405: A/G-specific adenine glycosylase [K03575; EC 3.2.2.31]
- A5892_09385: uracil-DNA glycosylase [K03648; EC 3.2.2.27]
- A5892_12850: hypothetical protein [K05522; EC 3.2.2.-, 4.2.99.18]
- A5892_18685: DNA-formamidopyrimidine glycosylase [K10563; EC 3.2.2.23, 4.2.99.18]
- A5892_01575: DNA methylase [K13529; EC 3.2.2.21]

Name of this pathway: Base excision repair - Halotalea alkalilenta
KEGG pathway haa03410
Class: Genetic Information Processing > Replication and repair

Base excision repair (BER) is the predominant DNA damage repair pathway for the processing of small base lesions, derived from oxidation and alkylation damages. BER is normally defined as DNA repair initiated by lesion-specific DNA glycosylases and completed by either of the two sub-pathways: short-patch BER where only one nucleotide is replaced and long-patch BER where 2-13 nucleotides are replaced. Each sub-pathway of BER relies on the formation of protein complexes that assemble at the site of the DNA lesion and facilitate repair in a coordinated fashion. This process of complex formation appears to provide an increase in specificity and efficiency to the BER pathway, thereby facilitating the maintenance of genome integrity by preventing the accumulation of highly toxic repair intermediates.
